1,6-anhydro-N-acetylmuramate degradation in Paenibacillus lutrae

Class: Amino-sugar metabolism. Proteins placed by automatic annotation (unreviewed entries).

Member: anhydro-N-acetylmuramic acid kinase (EC 2.7.1.170). Genes: anmK (EDM21_23040, A0A7X3K1I9)
  1,6-anhydro-N-acetyl-beta-muramate + ATP + H2O = N-acetyl-D-muramate 6-phosphate + ADP + H(+) [RHEA:24952]
